CMP-3-deoxy-D-manno-octulosonate biosynthesis in Alloacidobacterium dinghuense

Class: Nucleotide-sugar biosynthesis. Proteins placed by automatic annotation (unreviewed entries).

Sub-pathway: CMP-3-deoxy-D-manno-octulosonate from 3-deoxy-D-manno-octulosonate and CTP
Step 1 of 1: 3-deoxy-manno-octulosonate cytidylyltransferase (EC 2.7.7.38). Genes: kdsB (H7849_14025, A0A7G8BCM7)
  3-deoxy-alpha-D-manno-oct-2-ulosonate + CTP = CMP-3-deoxy-beta-D-manno-octulosonate + diphosphate [RHEA:23448]
